beta-Lactam resistance - Colletotrichum lupini
KEGG pathway clup01501
Organism: Colletotrichum lupini (Eukaryotes > Fungi > Ascomycetes > Sordariomycetes)
Derived from the reference map by orthology, which does not show that the pathway is active here.
Only part of this genome's gene assignments is listed here.
Class: Human Diseases > Drug resistance: antimicrobial

The beta-lactam antibiotics are the most widely used group of antibiotics, which exert their effect by interfering with the structural crosslinking of peptidoglycans in bacterial cell walls. Over the past decades, a rapid increase in the number of beta-lactam-resistant clinical isolates is observed. Bacterial resistance to beta-lactam antibiotics can be achieved by any of the following strategies: producing inactivating enzymes called beta-lactamases, altering the beta-lactam targets of penicillin-binding proteins (PBPs), reducing transport of beta-lactams into the periplasmic space via changes in porins, and using the mechanisms for exclusion of beta-lactams by way of efflux pumps. Resistance may result from intrinsic properties of organisms, through gene mutations, and through plasmid- and transposon-specified genes.

Genes
- CLUP02_00269: glycosyl hydrolase family 3 N terminal domain-containing protein [K01207; EC 3.2.1.52]
